Organism: Nocardiopsis aegyptia. Proteins placed by automatic annotation (unreviewed entries).

Sub-pathway: CoA from (R)-pantothenate
Step 1 of 5: pantothenate kinase (EC 2.7.1.33). Genes: coaX (HNR10_002462, A0A7Z0EN59), coaA (HNR10_003927, A0A7Z0JBB1)
  (R)-pantothenate + ATP = (R)-4'-phosphopantothenate + ADP + H(+) [RHEA:16373]
Step 3 of 5: phosphopantothenoylcysteine decarboxylase (EC 4.1.1.36); phosphopantothenate--cysteine ligase (CTP) (EC 6.3.2.5). Genes: coaBC (HNR10_005146, A0A7Z0ES32)
  N-[(R)-4-phosphopantothenoyl]-L-cysteine + H(+) = (R)-4'-phosphopantetheine + CO2 [RHEA:16793]
  (R)-4'-phosphopantothenate + L-cysteine + CTP = N-[(R)-4-phosphopantothenoyl]-L-cysteine + CMP + diphosphate + H(+) [RHEA:19397]
Step 4 of 5: pantetheine-phosphate adenylyltransferase (EC 2.7.7.3). Genes: coaD (HNR10_001988, A0A7Z0ELJ3)
  (R)-4'-phosphopantetheine + ATP + H(+) = 3'-dephospho-CoA + diphosphate [RHEA:19801]
Step 5 of 5: dephospho-CoA kinase (EC 2.7.1.24). Genes: coaE (HNR10_001098, A0A7Z0EJD9)
  3'-dephospho-CoA + ATP = ADP + CoA + H(+) [RHEA:18245]

Pathway: coenzyme A biosynthesis (cofactor biosynthesis) in Nocardiopsis aegyptia.
